Tetrahydrofolate interconversion in Gluconacetobacter takamatsuzukensis

Class: One-carbon metabolism. Proteins placed by automatic annotation (unreviewed entries).

Member: glycine hydroxymethyltransferase (EC 2.1.2.1); D-alanine 2-hydroxymethyltransferase (EC 2.1.2.7). Genes: glyA (HLH27_09085, A0A7W4KE10)
  (6R)-5,10-methylene-5,6,7,8-tetrahydrofolate + glycine + H2O = (6S)-5,6,7,8-tetrahydrofolate + L-serine [RHEA:15481]
  (6R)-5,10-methylene-5,6,7,8-tetrahydrofolate + D-alanine + H2O = 2-methylserine + (6S)-5,6,7,8-tetrahydrofolate [RHEA:10064]
Member: methylenetetrahydrofolate reductase (NADH) (EC 1.5.1.54); methylenetetrahydrofolate reductase [NAD(P)H] (EC 1.5.1.20). Genes: metF (HLH27_09610, A0A7W4PPC2)
  (6S)-5-methyl-5,6,7,8-tetrahydrofolate + NAD(+) = (6R)-5,10-methylene-5,6,7,8-tetrahydrofolate + NADH + H(+) [RHEA:19821]
Member: methylenetetrahydrofolate dehydrogenase (NADP(+)) (EC 1.5.1.5); methenyltetrahydrofolate cyclohydrolase (EC 3.5.4.9). Genes: folD (HLH27_03620, A0A7W4KBW4)
  (6R)-5,10-methylene-5,6,7,8-tetrahydrofolate + NADP(+) = (6R)-5,10-methenyltetrahydrofolate + NADPH [RHEA:22812]
  (6R)-5,10-methenyltetrahydrofolate + H2O = (6R)-10-formyltetrahydrofolate + H(+) [RHEA:23700]
